A KEGG organism pathway
Organism: Leucobacter viscericola (Prokaryotes > Bacteria > Actinomycetota > Leucobacter)
The steps and any description are KEGG's general ones. This genome's genes are matched to them by orthology.

## Reactions
Formamide => Ammonia. Formamide + H2O <=> Formate + Ammonia (R00524, EC 3.5.1.49). Catalysed by formamidase: G7068_04190.
L-Asparagine => L-Aspartate. L-Asparagine + H2O <=> L-Aspartate + Ammonia (R00485, EC 3.5.1.1). Catalysed by L-asparaginase: G7068_14485.
3-Cyano-L-alanine => gamma-Glutamyl-beta-cyanoalanine. 3-Cyano-L-alanine + L-Glutamate <=> gamma-Glutamyl-beta-cyanoalanine + H2O (R03970, EC 2.3.2.2). Catalysed by gamma-glutamyltranspeptidase / glutathione hydrolase: G7068_11530.
3-Aminopropiononitrile => gamma-Glutamyl-beta-aminopropiononitrile. 3-Aminopropiononitrile + L-Glutamate <=> gamma-Glutamyl-beta-aminopropiononitrile + H2O (R03971, EC 2.3.2.2). Catalysed by gamma-glutamyltranspeptidase / glutathione hydrolase: G7068_11530.
Glycine <=> L-Serine. 5,10-Methylenetetrahydrofolate + Glycine + H2O <=> Tetrahydrofolate + L-Serine (R00945, EC 2.1.2.1). Catalysed by glycine hydroxymethyltransferase: G7068_12295.

This pathway is Cyanoamino acid metabolism - Leucobacter viscericola.
KEGG pathway lvi00460
Class: Metabolism > Metabolism of other amino acids
